Histidine metabolism in unclassified Sutterellaceae (metagenomic species pangenome msp_0984)
Subsystem of Gut microbiome atlas model msp_0984, a genome-scale metabolic model of unclassified Sutterellaceae (metagenomic species pangenome msp_0984). It holds 10 reactions.
The model file names no subsystems; reactions are grouped by the subsystem or pathway that their identifiers have in BiGG, VMH, KEGG or MetaCyc, so a group may be only a fragment of its pathway.

1. 1-(5-Phospho-D-ribosyl)-ATP:pyrophosphate phosphoribosyl-transferase (rxn00789), EC 2.4.2.17
   ATP + PRPP → PPi + Phosphoribosyl-ATP  (cytosol)

2. Phosphoribosyl-ATP pyrophosphohydrolase (rxn02834), EC 3.6.1.31
   H2O + Phosphoribosyl-ATP → PPi + Phosphoribosyl-AMP  (cytosol)

3. 1-(5-phospho-D-ribosyl)-AMP 1,6-hydrolase (rxn02835), EC 3.5.4.19
   H2O + Phosphoribosyl-AMP ⇌ phosphoribosylformiminoaicar-phosphate  (cytosol)

4. N-(5'-Phospho-D-ribosylformimino)-5-amino-1- (rxn03175), EC 5.3.1.16
   phosphoribosylformiminoaicar-phosphate ⇌ phosphoribulosylformimino-AICAR-phosphate  (cytosol)

5. Imidazole-glycerol-3-phosphate synthase (rxn03135), EC 2.4.2.-, 4.1.3.-, 4.3.2.10
   L-Glutamine + phosphoribulosylformimino-AICAR-phosphate → L-Glutamate + H+ + D-erythro-imidazol-glycerol-phosphate + AICAR  (cytosol)

6. 5-Amino-2-oxopentanoate:2-oxoglutarate aminotransferase (rxn02320), EC 2.6.1.9
   2-Oxoglutarate + L-histidinol-phosphate ⇌ L-Glutamate + imidazole acetol-phosphate  (cytosol)

7. D-erythro-1-(Imidazol-4-yl)glycerol 3-phosphate hydro-lyase (rxn02473), EC 4.2.1.19
   D-erythro-imidazol-glycerol-phosphate → H2O + imidazole acetol-phosphate  (cytosol)

8. Nalpha-(beta-alanyl)-L-histidine hydrolase (rxn00865), EC 3.4.13.3, 3.4.13.20
   H2O + Carnosine ⇌ beta-Alanine + L-Histidine  (cytosol)

9. L-Histidinol-phosphate phosphohydrolase (rxn02160), EC 3.1.3.15
   H2O + L-histidinol-phosphate → Phosphate + H+ + L-Histidinol  (cytosol)

10. Imidazole acetaldehyde:NAD+ oxidoreductase (rxn02853), EC 1.2.1.3
   H2O + NAD + Imidazole acetaldehyde → NADH + 2 H+ + 4-Imidazoleacetate  (cytosol)